Phospholipid biosynthesis in Gryllotalpicola protaetiae 2DFW10M-5

Genome GCF_003627055.1 (Actinomycetota); 5 of 8 orthologous groups present.

- PlsC, 1-acyl-sn-glycerol-3-phosphate acyltransferase (COG0204; EC 2.3.1.51): D7I44_RS00565 (WP_245979846.1, 251 aa), D7I44_RS13520 (WP_245980333.1, 226 aa), D7I44_RS15220 (WP_120790272.1, 231 aa)
- CdsA, CDP-diglyceride synthetase (COG0575; EC 2.7.7.41): D7I44_RS00310 (WP_120787655.1, 328 aa)
- Cls, Phosphatidylserine/phosphatidylglycerophosphate/cardiolipin synthase (COG1502; EC 2.7.8.8): D7I44_RS05815 (WP_120788623.1, 490 aa), D7I44_RS09750 (WP_162940185.1, 523 aa), D7I44_RS17795 (WP_162940372.1, 360 aa)
- PgsA, Phosphatidylglycerophosphate synthase (COG0558; EC 2.7.8.5): D7I44_RS14020 (WP_120790066.1, 204 aa)
- PgpB, Membrane-associated phospholipid phosphatase (COG0671; EC 3.1.3.27): D7I44_RS10925 (WP_120789527.1, 208 aa)
Not found in this genome: PlsB (COG2937), Psd (COG0688), PgpA (COG1267)
